Organism: Escherichia coli (strain UTI89 / UPEC)
Category: Metabolite Pathway / Metabolic
Propagated by homology from SMP0000984

Reactions among these elements:
1. 4 Amylose => Glycogen + 2 α-D-Glucose; catalyst: Glycogen debranching enzyme
2. Glycogen <=> α,α-trehalose; catalyst: glycogen debranching enzyme
3. α,α-trehalose + Water => α-D-Glucose + β-D-Glucose; catalyst: cytoplasmic trehalase, periplasmic trehalase
4. α-D-Glucose <=> β-D-Glucose

Proteins:
PTS system glucose-specific EIICB component; 1,4-alpha-glucan branching enzyme GlgB; Periplasmic trehalase; Glycogen debranching enzyme; Cytoplasmic trehalase; Glucose-1-phosphate thymidylyltransferase

Genes in the diagram:
UTI89_C4399, wbdM, glgB, treA, ycbW, glgX, treF, tolA, rfbA

Compounds and other labels in the diagram:
Adenosine diphosphate; Adenosine triphosphate; ADP-glucose; Amylose; Glycogen; Hydrogen Ion; Phosphate; Pyrophosphate; Water; α,α-trehalose; α-D-Glucose; α-D-glucose-1-phosphate; β-D-Glucose; β-D-Glucose 6-phosphate

Summary:
Threhalose biosynthesis begins with an Alpha-D-glucose-1-phosphate interacting with an ATP through a glucose-1-phosphate adenylyltransferase resulting in the release of a pyrophosphate and an ADP-glucose. The latter compound interacts in a reversible reaction with an amylose through a glycogen synthase resulting in the release of an ADP and an amylose. Amylose then interacts in a reversible reaction with 1,4-α-glucan branching enzyme resulting in a glycogen Glycogen can also be produced by a reversible reaction with Amylose through a maltodextrin phosphorylase, releasing a phosphate and a glycogen. Glycogen is then transformed into trehalose through a glycogen debranching enzyme. Alpha Alpha Trehalose can be degraded by reacting with with a water molecule through a cytoplasmic trehalase resulting in the release of a Beta-D-glucose and an Alpha-D-glucose.phosphorylated resulting in a Beta-D-glucose 6-phosphate. This compound is phosphorylated and can then join glycolysis Alpha Alpha Trehalose can be degraded in the periplasmic space by reacting with with a water molecule through a periplasmic trehalase resulting in the release of a Beta-D-glucose and an Alpha-D-glucose. The beta-D-glucose can be transported into the cytosol through a PTS permease where it is phosphorylated resulting in a Beta-D-glucose 6-phosphate. This compound can then join glycolysis

Pathway: Secondary Metabolites: Trehalose Biosynthesis and Metabolism (SMP0443273, PW459436)